EMBL GEMs Bordetella pertussis Tohama I: Alternate Carbon Metabolism
Organism: Bordetella pertussis Tohama I
78 reactions and 71 genes.
The model file names no subsystems; reactions are grouped by the subsystem or pathway that their identifiers have in BiGG, VMH, KEGG or MetaCyc, so a group may be only a fragment of its pathway.

1. 2-dehydro-D-gluconate reductase (NADH)
   H+ + Nicotinamide adenine dinucleotide - reduced + 2-Dehydro-D-gluconate → D-Gluconate + Nicotinamide adenine dinucleotide  (cytosol)
   Genes: NP_882058.1

2. 5-dehydro-D-gluconate reductase, EC 1.1.1.69
   5-Dehydro-D-gluconate + H+ + Nicotinamide adenine dinucleotide phosphate - reduced ⇌ D-Gluconate + Nicotinamide adenine dinucleotide phosphate  (cytosol)
   Genes: NP_879321.1

3. 2-dehydro-D-gluconate reductase (NADPH), EC 1.1.1.215
   H+ + Nicotinamide adenine dinucleotide phosphate - reduced + 2-Dehydro-D-gluconate → D-Gluconate + Nicotinamide adenine dinucleotide phosphate  (cytosol)
   Genes: NP_882058.1

4. Arabinose-5-phosphate isomerase, EC 5.3.1.13
   D-Ribulose 5-phosphate ⇌ D-Arabinose 5-phosphate  (cytosol)
   Genes: NP_879533.1

5. N-acetylmuramate 6-phosphate hydrolase, EC 4.2.1.126
   N-acetylmuramate 6-phosphate + H2O → N-Acetyl-D-glucosamine 6-phosphate + D-Lactate  (cytosol)

6. N-acetylmannosamine 6-phosphate epimerase, EC 5.1.3.9
   N-Acetyl-D-mannosamine 6-phosphate ⇌ N-Acetyl-D-glucosamine 6-phosphate  (cytosol)

7. Alcohol dehydrogenase (glycerol), EC 1.1.1.72
   D-Glyceraldehyde + H+ + Nicotinamide adenine dinucleotide - reduced ⇌ Glycerol + Nicotinamide adenine dinucleotide  (cytosol)
   Genes: NP_881418.1 or NP_882254.1

8. Glycerol kinase, EC 2.7.1.30
   ATP + Glycerol → ADP + Glycerol 3-phosphate + H+  (cytosol)
   Genes: NP_882323.1

9. Glycerol-3-phosphate dehydrogenase (NADP), EC 1.1.1.94
   Glycerol 3-phosphate + Nicotinamide adenine dinucleotide phosphate ⇌ Dihydroxyacetone phosphate + H+ + Nicotinamide adenine dinucleotide phosphate - reduced  (cytosol)
   Genes: NP_879446.1

10. Alcohol dehydrogenase (butanol), EC 1.1.1, 1.1.1.-
   Nicotinamide adenine dinucleotide + Butanol ⇌ Butanal + H+ + Nicotinamide adenine dinucleotide - reduced  (cytosol)
   Genes: NP_881418.1

11. Aldehyde dehydrogenase (butanal, NAD)
   Butanal + H2O + Nicotinamide adenine dinucleotide → Butyrate (n-C4:0) + 2 H+ + Nicotinamide adenine dinucleotide - reduced  (cytosol)
   Genes: NP_879322.1

12. Aldehyde dehydrogenase (phenylacetaldehyde, NAD), EC 1.2.1.5
   H2O + Nicotinamide adenine dinucleotide + Phenylacetaldehyde ⇌ 2 H+ + Nicotinamide adenine dinucleotide - reduced + Phenylacetic acid  (cytosol)
   Genes: NP_879322.1

13. Phenylacetate-CoA ligase, EC 6.2.1.30
   ATP + Coenzyme A + Phenylacetic acid → AMP + Phenylacetyl-CoA + Diphosphate  (cytosol)
   Genes: NP_881288.1 or NP_881747.1

14. Ring 1,2-phenylacetyl-CoA epoxidase (NADPH)
   H+ + Nicotinamide adenine dinucleotide phosphate - reduced + O2 + Phenylacetyl-CoA → H2O + Nicotinamide adenine dinucleotide phosphate + Ring 1,2-epoxyphenylacetyl-CoA  (cytosol)
   Genes: NP_879969.1 and NP_881293.1 and NP_881294.1 and NP_881295.1 and NP_881296.1

15. Ring 1,2-epoxyphenylacetyl-CoA isomerase (oxepin-CoA forming)
   Ring 1,2-epoxyphenylacetyl-CoA ⇌ 2-oxepin-2(3H)-ylideneacetyl-CoA  (cytosol)
   Genes: NP_881290.1

16. Oxepin-CoA hydrolase/ 3-oxo-5,6-dehydrosuberyl-CoA semialdehyde dehydrogenase (NADP+)
   2-oxepin-2(3H)-ylideneacetyl-CoA + 2 H2O + Nicotinamide adenine dinucleotide phosphate → 3-oxo-5,6-dehydrosuberyl-CoA + 2 H+ + Nicotinamide adenine dinucleotide phosphate - reduced  (cytosol)
   Genes: NP_878941.1 or NP_881182.1

17. 3-oxo-5,6-dehydrosuberyl-CoA thiolase, EC 2.3.1.223
   3-oxo-5,6-dehydrosuberyl-CoA + Coenzyme A → 2,3-dehydroadipyl-CoA + Acetyl-CoA  (cytosol)
   Genes: NP_881290.1 and NP_881363.1

18. 2,3-dehydroadipyl-CoA hydratase, EC 4.2.1.17
   2,3-dehydroadipyl-CoA + H2O ⇌ (3S)-3-Hydroxyadipyl-CoA  (cytosol)
   Genes: NP_882340.1

19. 3-hydroxyadipyl-CoA dehydrogenase (NAD+), EC 1.1.1.35
   (3S)-3-Hydroxyadipyl-CoA + Nicotinamide adenine dinucleotide ⇌ H+ + Nicotinamide adenine dinucleotide - reduced + 3-Oxoadipyl-CoA  (cytosol)
   Genes: NP_879105.1

20. Aldehyde dehydrogenase (propanal, NADP)
   H2O + Nicotinamide adenine dinucleotide phosphate + Propanal → 2 H+ + Nicotinamide adenine dinucleotide phosphate - reduced + Propionate (n-C3:0)  (cytosol)
   Genes: NP_880809.1

21. Acetate-CoA ligase (ADP-forming), EC 6.2.1.13
   ATP + Coenzyme A + Propionate (n-C3:0) → ADP + Phosphate + Propanoyl-CoA  (cytosol)
   Genes: NP_881040.1

22. 2-methylcitrate synthase, EC 2.3.3.5
   H2O + Oxaloacetate + Propanoyl-CoA → 2-Methylcitrate + Coenzyme A + H+  (cytosol)
   Genes: NP_881002.1

23. 2-methylcitrate dehydratase, EC 4.2.1.79
   2-Methylcitrate → Cis-2-Methylaconitate + H2O  (cytosol)
   Genes: NP_881005.1

24. 2-methylisocitrate dehydratase, EC 4.2.1.99
   Cis-2-Methylaconitate + H2O ⇌ Methylisocitrate  (cytosol)
   Genes: NP_880684.1 or NP_880691.1 or NP_881003.2

25. Methylisocitrate lyase, EC 4.1.3.30
   Methylisocitrate ⇌ Pyruvate + Succinate  (cytosol)
   Genes: NP_879543.1

26. Propanoyl-CoA: succinate CoA-transferase, EC 2.8.3.1
   Propanoyl-CoA + Succinate → Propionate (n-C3:0) + Succinyl-CoA  (cytosol)
   Genes: NP_880701.1

27. Propionate kinase, EC 2.7.2.15
   ADP + Propanoyl phosphate ⇌ ATP + Propionate (n-C3:0)  (cytosol)
   Genes: NP_879797.1

28. Methylmalonyl-CoA mutase, EC 5.4.99.2
   Succinyl-CoA → (R)-Methylmalonyl-CoA  (cytosol)
   Genes: NP_880401.1

29. Methylmalonyl-CoA epimerase, EC 5.1.99.1
   (R)-Methylmalonyl-CoA ⇌ (S)-Methylmalonyl-CoA  (cytosol)
   Genes: NP_881522.1

30. Methylmalonyl-CoA decarboxylase, EC 4.1.1.9
   H+ + (S)-Methylmalonyl-CoA → CO2 + Propanoyl-CoA  (cytosol)

31. Phosphate acetyltransferase, EC 2.3.1.8
   Phosphate + Propanoyl-CoA → Coenzyme A + Propanoyl phosphate  (cytosol)

32. N-acetyl-D-mannosamine kinase, EC 2.7.1.60
   N-Acetyl-D-mannosamine + ATP → N-Acetyl-D-mannosamine 6-phosphate + ADP + H+  (cytosol)
   Genes: NP_879527.1

33. L-fucose isomerase, EC 5.3.1.3
   D Arabinose ⇌ D-Ribulose  (cytosol)
   Genes: NP_880300.1

34. 3,5-cyclic-nucleotide phosphodiesterase
   H2O + Cyclic diguanosine monophosphate → H+ + 5-Phosphoguanylyl(3->5)guanosine  (cytosol)
   Genes: NP_879211.1 or NP_879786.1 or NP_879874.1 or NP_881111.1 or NP_881516.1 or NP_882026.1

35. Glycerol-2-phosphate phosphatase, EC 3.1.3.19
   Glycerol 2-phosphate + H2O → Glycerol + Phosphate  (cytosol)
   Genes: NP_880588.1 or NP_881412.1

36. Glucarate dehydratase, EC 4.2.1.40
   D-Glucarate → 5-Dehydro-4-deoxy-D-glucarate + H2O  (cytosol)

37. 5-dehydro-4-deoxyglucarate aldolase, EC 4.1.2.20
   5-Dehydro-4-deoxy-D-glucarate → 2-Hydroxy-3-oxopropanoate + Pyruvate  (cytosol)
   Genes: NP_881378.1

38. Tartronate semialdehyde reductase, EC 1.1.1.60
   2-Hydroxy-3-oxopropanoate + H+ + Nicotinamide adenine dinucleotide - reduced ⇌ (R)-Glycerate + Nicotinamide adenine dinucleotide  (cytosol)
   Genes: NP_879946.1 or NP_881625.1

39. Hydroxypyruvate reductase (NADH), EC 1.1.1.81
   H+ + Hydroxypyruvate + Nicotinamide adenine dinucleotide - reduced → (R)-Glycerate + Nicotinamide adenine dinucleotide  (cytosol)
   Genes: NP_880942.1 or NP_881815.1 or NP_882058.1

40. Hydroxypyruvate reductase (NADPH), EC 1.1.1.81
   H+ + Hydroxypyruvate + Nicotinamide adenine dinucleotide phosphate - reduced → (R)-Glycerate + Nicotinamide adenine dinucleotide phosphate  (cytosol)
   Genes: NP_880942.1 or NP_882058.1

41. Lactaldehyde dehydrogenase, EC 1.2.1.22
   H2O + L-Lactaldehyde + Nicotinamide adenine dinucleotide → 2 H+ + L-Lactate + Nicotinamide adenine dinucleotide - reduced  (cytosol)
   Genes: NP_879322.1 or NP_880809.1 or NP_882254.1

42. Lacaldehyde reductase (S-propane-1,2-diol forming), EC 1.1.1.77
   H+ + L-Lactaldehyde + Nicotinamide adenine dinucleotide - reduced ⇌ (S)-Propane-1,2-diol + Nicotinamide adenine dinucleotide  (cytosol)
   Genes: NP_881418.1

43. Malate decarboxylating oxidoreductase (decarboxylating), EC 1.1.1.83
   D-Malate + Nicotinamide adenine dinucleotide → CO2 + Nicotinamide adenine dinucleotide - reduced + Pyruvate  (cytosol)
   Genes: NP_880929.1

44. Phosphoglycolate phosphatase, EC 3.1.3.18
   2-Phosphoglycolate + H2O → Glycolate + Phosphate  (cytosol)
   Genes: NP_879254.1 or NP_879397.1 or NP_881809.1

45. Glycolate oxidase
   Glycolate + Ubiquinone-8 → Glyoxylate + Ubiquinol-8  (cytosol)
   Genes: (NP_881486.1 and NP_881487.1) or (NP_881485.1 and NP_881486.1 and NP_881487.1)

46. Glycolate oxidase
   Glycolate + Menaquinone 8 → Glyoxylate + Menaquinol 8  (cytosol)
   Genes: (NP_881486.1 and NP_881487.1) or (NP_881485.1 and NP_881486.1 and NP_881487.1)

47. Glycolate oxidase
   2-Demethylmenaquinone 8 + Glycolate → 2-Demethylmenaquinol 8 + Glyoxylate  (cytosol)
   Genes: (NP_881486.1 and NP_881487.1) or (NP_881485.1 and NP_881486.1 and NP_881487.1)

48. Phosphoglucomutase, EC 5.4.2.5
   D-Glucose 1-phosphate ⇌ D-Glucose 6-phosphate  (cytosol)
   Genes: NP_880916.1

49. Phosphomannomutase, EC 5.4.2.8
   D-Mannose 1-phosphate ⇌ D-Mannose 6-phosphate  (cytosol)
   Genes: NP_881706.1

50. Mannose-6-phosphate isomerase, EC 5.3.1.8
   D-Mannose 6-phosphate ⇌ D-Fructose 6-phosphate  (cytosol)

51. Phosphopentomutase 2 (deoxyribose), EC 5.4.2.7
   2-Deoxy-D-ribose 1-phosphate ⇌ 2-Deoxy-D-ribose 5-phosphate  (cytosol)

52. Deoxyribose-phosphate aldolase, EC 4.1.2.4
   2-Deoxy-D-ribose 5-phosphate → Acetaldehyde + Glyceraldehyde 3-phosphate  (cytosol)

53. Aldehyde dehydrogenase (acetaldehyde, NAD), EC 1.2.1.5
   Acetaldehyde + H2O + Nicotinamide adenine dinucleotide → Acetate + 2 H+ + Nicotinamide adenine dinucleotide - reduced  (cytosol)
   Genes: NP_879095.1 or NP_879233.1 or NP_879322.1 or NP_880809.1 or NP_880941.1

54. Aldehyde dehydrogenase (acetaldehyde, NADP), EC 1.2.1.5
   Acetaldehyde + H2O + Nicotinamide adenine dinucleotide phosphate → Acetate + 2 H+ + Nicotinamide adenine dinucleotide phosphate - reduced  (cytosol)
   Genes: NP_880809.1

55. Ribokinase, EC 2.7.1.15
   ATP + D-Ribose → ADP + H+ + Alpha-D-Ribose 5-phosphate  (cytosol)

56. Taurine dioxygenase, EC 1.14.11.17
   2-Oxoglutarate + O2 + Taurine → Aminoacetaldehyde + CO2 + H+ + Sulfite + Succinate  (cytosol)
   Genes: NP_880388.1 or NP_881979.1 or NP_882351.1

57. UDPglucose 4-epimerase, EC 5.1.3.2
   UDPglucose ⇌ UDPgalactose  (cytosol)
   Genes: NP_878986.1

58. 3-methyl-2-oxopentanoate dehydrogenase (ferredoxin)
   (S)-3-Methyl-2-oxopentanoate + Coenzyme A + Ferredoxin (oxidized form 4:2) ⇌ CO2 + H+ + 2-Methylbutanoyl-CoA + Ferredoxin (reduced form 4:2)  (cytosol)

59. L-xylulokinase, EC 2.7.1.53
   ATP + L-Xylulose → ADP + H+ + L-Xylulose 5-phosphate  (cytosol)

60. L-xylulose 5-phosphate 3-epimerase, EC 5.1.3.22
   L-Xylulose 5-phosphate → L-Ribulose 5-phosphate  (cytosol)

61. L-ribulose-phosphate 4-epimerase, EC 5.1.3.4
   L-Ribulose 5-phosphate ⇌ D-Xylulose 5-phosphate  (cytosol)
   Genes: NP_881276.1

62. Amylomaltase (maltotriose), EC 2.4.1.25
   Maltose + Maltotriose → D-Glucose + Maltotetraose  (cytosol)

63. Amylomaltase (maltotetraose), EC 2.4.1.25
   Maltose + Maltotetraose → D-Glucose + Maltopentaose  (cytosol)

64. Amylomaltase (maltopentaose), EC 2.4.1.25
   Maltose + Maltopentaose → D-Glucose + Maltohexaose  (cytosol)

65. Amylomaltase (maltohexaose), EC 2.4.1.25
   Maltose + Maltohexaose → D-Glucose + Maltoheptaose  (cytosol)

66. Maltooligosyltrehalose synthase (maltoheptaose)
   Maltoheptaose → Maltopentaosyltrehalose  (cytosol)

67. Maltooligosyltrehalose trehalohydrolase (maltopentaosyltrehalose)
   H2O + Maltopentaosyltrehalose → Maltopentaose + Trehalose  (cytosol)
   Genes: NP_880084.1

68. Maltose trehalose isomerase, EC 5.4.99.16
   Trehalose ⇌ Maltose  (cytosol)
   Genes: NP_880087.1

69. Maltooligosyltrehalose synthase (maltohexaose)
   Maltohexaose → Maltotetraosyltrehalose  (cytosol)

70. Maltooligosyltrehalose trehalohydrolase (maltotetraosyltrehalose)
   H2O + Maltotetraosyltrehalose → Maltotetraose + Trehalose  (cytosol)
   Genes: NP_880084.1

71. Maltooligosyltrehalose synthase (maltotetraose)
   Maltotetraose → Maltosyltrehalose  (cytosol)

72. Maltooligosyltrehalose trehalohydrolase (maltosyltrehalose)
   H2O + Maltosyltrehalose → Maltose + Trehalose  (cytosol)
   Genes: NP_880084.1

73. Formyl-CoA Transferase, EC 2.8.3.16
   Formyl-CoA + Oxalate ⇌ Formate + Oxalyl-CoA  (cytosol)
   Genes: NP_879088.1 or NP_880104.1 or NP_881186.1

74. Oxalyl-CoA decarboxylase, EC 4.1.1.8
   H+ + Oxalyl-CoA → CO2 + Formyl-CoA  (cytosol)

75. Gamma-glutamyl-gamma aminobutyric acid dehydrogenase, EC 1.2.1.-
   Gamma-glutamyl-gamma-butyraldehyde + H2O + Nicotinamide adenine dinucleotide phosphate ⇌ Gamma-glutamyl-gamma aminobutyric acid + 2 H+ + Nicotinamide adenine dinucleotide phosphate - reduced  (cytosol)
   Genes: NP_879322.1

76. Gamma-glutamyl-gamma-aminobutyric acid hydrolase, EC 3.5.1.94
   Gamma-glutamyl-gamma aminobutyric acid + H2O → 4-Aminobutanoate + L-Glutamate  (cytosol)

77. Gamma glutamyl putrescine synthase, EC 6.3.1.11
   ATP + L-Glutamate + Putrescine → ADP + Gamma-glutamyl-putrescine + H+ + Phosphate  (cytosol)

78. Gamma glutamyl putrescine oxidase
   Gamma-glutamyl-putrescine + H2O + O2 → Gamma-glutamyl-gamma-butyraldehyde + Hydrogen peroxide + Ammonium  (cytosol)
   Genes: NP_879632.1